AGORA2 Paeniclostridium sordellii E204: Reactions with no subsystem
Organism: Paeniclostridium sordellii E204
1 reaction.

1. bio1
   0.0030965 10-Formyltetrahydrofolate + 0.0030965 2-Demethylmenaquinone 8 + 0.0030965 5-Methyltetrahydrofolate + 0.0030965 acyl carrier protein + 0.025011 Peptidoglycan polymer (n subunits) + 0.0030965 Adenosylcobalamin + 0.42793 L-alanine + 0.0030965 S-Adenosyl-L-methionine + 0.2467 L-arginine + 0.20083 L-asparagine + 0.20083 L-aspartate + 40.1102 ATP + 0.0030965 calcium(2+) + 0.0030965 Chloride + 0.010648 cardiolipin (tetraoctadecanoyl, n-C18:0) + 0.010648 cardiolipin (14-methyl-hexadecanoyl, anteiso-C17) + 0.010648 cardiolipin (15-methyl-hexadecanoyl, iso-C17) + 0.0030965 CoA + 0.0030965 Co2+ + 0.084104 CTP + 0.0030965 Cu2+ + 0.076147 L-cysteine + 0.023272 dATP + 0.0087766 dCTP + 0.0087766 dGTP + DNA replication + 0.023272 dTTP + 0.0030965 FAD + 0.0030965 Fe2+ + 0.0030965 Fe3+ + 0.21909 L-glutamine + 0.21909 L-glutamate + 0.50987 Glycine + 0.001806 glycerol teichoic acid (n=45), linked, unsubstituted + 0.001806 glycerol teichoic acid (n=45), linked, D-ala substituted + 0.001806 glycerol teichoic acid (n=45), linked, glucose substituted + 0.0030965 Reduced glutathione + 0.13541 GTP + 35.5403 H2O + 0.079264 L-histidine + 0.2418 L-isoleucine + 0.0030965 potassium + 0.37539 L-leucine + 0.28544 L-lysine + 0.1278 L-methionine + 0.0030965 magnesium + 0.0030965 Mn2+ + 0.0030965 Menaquinone 8 + 0.0030965 NAD+ + 0.0030965 NADP+ + 0.010648 phosphatidylethanolamine (dioctadecanoyl, n-C18:0) + 0.010648 Phosphatidylethanolamine (14-methyl-hexadecanoyl, anteiso-C17) + 0.010648 Phosphatidylethanolamine (15-methyl-hexadecanoyl, iso-C17) + 0.010648 Phosphatidylglycerol (dioctadecanoyl, n-C18:0) + 0.010648 Phosphatidylglycerol (14-methyl-hexadecanoyl, anteiso-C17) + 0.010648 Phosphatidylglycerol (15-methyl-hexadecanoyl, iso-C17) + 0.15452 L-phenylalanine + 0.0030965 Protoheme + 0.18435 L-proline + Protein biosynthesis + 0.0030965 Putrescine + 0.0030965 Pyridoxal 5-phosphate + 0.0030965 Ubiquinone-8 + 0.0030965 Riboflavin + RNA transcription + 0.17946 L-serine + 0.0030965 Siroheme + 0.0030965 sulfate + 0.0030965 Spermidine + 0.001885 minor teichoic acid (acetylgalactosamine glucose phosphate, n=30) + 0.001806 teichuronic acid (GlcA + GalNac, 45 repeating unit) + 0.0030965 5,6,7,8-Tetrahydrofolate + 0.0030965 Thiamine diphosphate + 0.21107 L-threonine + 0.047202 L-tryptophan + 0.12068 L-tyrosine + 0.025011 Undecaprenyl diphosphate + 0.001806 UDP-D-glucuronate + 0.090832 UTP + 0.35223 L-valine + 0.0030965 Zinc => 0.025011 Peptidoglycan polymer (n-1 subunits) + 40 ADP + 0.0030965 apoprotein + Produced biomass + 0.0030965 Cobinamide + 0.0030965 5,6-Dimethylbenzimidazole + 40 H+ + 39.9969 phosphate + 0.48462 Diphosphate  (cytoplasm)